A KEGG organism pathway
Organism: Lysobacter auxotrophicus (Prokaryotes > Bacteria > other Gammaproteobacteria > Lysobacter)
Projected from a reference pathway through KEGG orthologs, so not all of it need apply to this organism.

## Reaction sequence 1
(1) Pyruvate => (S)-2-Acetolactate. (S)-2-Acetolactate + CO2 <=> 2 Pyruvate (R00226, EC 2.2.1.6). Catalysed by acetolactate synthase I/II/III large subunit: ilvG (LA521A_32070); acetolactate synthase II small subunit: LA521A_32080.
(2) (S)-2-Acetolactate <=> 3-Hydroxy-3-methyl-2-oxobutanoic acid (R05071, EC 1.1.1.86). Catalysed by ketol-acid reductoisomerase: ilvC (LA521A_32060).
(3) 3-Hydroxy-3-methyl-2-oxobutanoic acid <=> (R)-2,3-Dihydroxy-3-methylbutanoate. (R)-2,3-Dihydroxy-3-methylbutanoate + NADP+ <=> 3-Hydroxy-3-methyl-2-oxobutanoic acid + NADPH + H+ (R04440, EC 1.1.1.86). Catalysed by ketol-acid reductoisomerase: ilvC.
  Alternative to steps 2-3: (S)-2-Acetolactate => (R)-2,3-Dihydroxy-3-methylbutanoate. (R)-2,3-Dihydroxy-3-methylbutanoate + NADP+ <=> (S)-2-Acetolactate + NADPH + H+ (R04439, EC 1.1.1.86). Catalysed by ketol-acid reductoisomerase: ilvC.
(4) (R)-2,3-Dihydroxy-3-methylbutanoate => 3-Methyl-2-oxobutanoic acid. (R)-2,3-Dihydroxy-3-methylbutanoate <=> 3-Methyl-2-oxobutanoic acid + H2O (R04441, EC 4.2.1.9). Catalysed by dihydroxy-acid dehydratase: LA521A_32050.
(5) 3-Methyl-2-oxobutanoic acid => L-Valine. L-Valine + 2-Oxoglutarate <=> 3-Methyl-2-oxobutanoic acid + L-Glutamate (R01214, EC 2.6.1.42). Catalysed by branched-chain amino acid aminotransferase: LA521A_30020, LA521A_32090.
(6) New starting compound: 2-Oxobutanoate => (S)-2-Aceto-2-hydroxybutanoate. Pyruvate + 2-Oxobutanoate <=> (S)-2-Aceto-2-hydroxybutanoate + CO2 (R08648, EC 2.2.1.6). Catalysed by acetolactate synthase I/II/III large subunit: ilvG; acetolactate synthase II small subunit: LA521A_32080.
(7) (S)-2-Aceto-2-hydroxybutanoate <=> (R)-3-Hydroxy-3-methyl-2-oxopentanoate (R05069, EC 1.1.1.86). Catalysed by ketol-acid reductoisomerase: ilvC.
(8) (R)-3-Hydroxy-3-methyl-2-oxopentanoate <=> (R)-2,3-Dihydroxy-3-methylpentanoate. (R)-2,3-Dihydroxy-3-methylpentanoate + NADP+ <=> (R)-3-Hydroxy-3-methyl-2-oxopentanoate + NADPH + H+ (R05068, EC 1.1.1.86). Catalysed by ketol-acid reductoisomerase: ilvC.
(9) (R)-2,3-Dihydroxy-3-methylpentanoate => (S)-3-Methyl-2-oxopentanoic acid. (R)-2,3-Dihydroxy-3-methylpentanoate <=> (S)-3-Methyl-2-oxopentanoic acid + H2O (R05070, EC 4.2.1.9). Catalysed by dihydroxy-acid dehydratase: LA521A_32050.
(10) (S)-3-Methyl-2-oxopentanoic acid => L-Isoleucine. L-Isoleucine + 2-Oxoglutarate <=> (S)-3-Methyl-2-oxopentanoic acid + L-Glutamate (R02199, EC 2.6.1.42). Catalysed by branched-chain amino acid aminotransferase: LA521A_30020, LA521A_32090.

## Reaction sequence 2
(1) 3-Methyl-2-oxobutanoic acid + Acetyl-CoA => alpha-Isopropylmalate. alpha-Isopropylmalate + CoA <=> Acetyl-CoA + 3-Methyl-2-oxobutanoic acid + H2O (R01213, EC 2.3.3.13). Catalysed by 2-isopropylmalate synthase: LA521A_32110.
(2) alpha-Isopropylmalate <=> (2R,3S)-3-Isopropylmalate. alpha-Isopropylmalate <=> 2-Isopropylmaleate + H2O (R03968, EC 4.2.1.33). Catalysed by 3-isopropylmalate/(R)-2-methylmalate dehydratase large subunit: leuC (LA521A_32120); 3-isopropylmalate/(R)-2-methylmalate dehydratase small subunit: leuD (LA521A_32130). Then: (2R,3S)-3-Isopropylmalate <=> 2-Isopropylmaleate + H2O (R04001, EC 4.2.1.33). Catalysed by 3-isopropylmalate/(R)-2-methylmalate dehydratase large subunit: leuC; 3-isopropylmalate/(R)-2-methylmalate dehydratase small subunit: leuD.
(3) (2R,3S)-3-Isopropylmalate => 4-Methyl-2-oxopentanoate. (2R,3S)-3-Isopropylmalate + NAD+ <=> (2S)-2-Isopropyl-3-oxosuccinate + NADH + H+ (R04426, EC 1.1.1.85). Catalysed by 3-isopropylmalate dehydrogenase: leuB (LA521A_32140). Then: 4-Methyl-2-oxopentanoate + CO2 <=> (2S)-2-Isopropyl-3-oxosuccinate (R01652). Non-enzymatic.

## Reaction sequence 3 (genes listed for only part of it)
(1) Pyruvate => (R)-2-Methylmalate. Reaction R07399. No gene is listed for this step.
(2) (R)-2-Methylmalate => 2-Methylmaleate. (R)-2-Methylmalate <=> 2-Methylmaleate + H2O (R03896, EC 4.2.1.35). Catalysed by 3-isopropylmalate/(R)-2-methylmalate dehydratase large subunit: leuC; 3-isopropylmalate/(R)-2-methylmalate dehydratase small subunit: leuD.
(3) 2-Methylmaleate => D-erythro-3-Methylmalate. 2-Methylmaleate + H2O <=> D-erythro-3-Methylmalate (R03898, EC 4.2.1.35). Catalysed by 3-isopropylmalate/(R)-2-methylmalate dehydratase large subunit: leuC; 3-isopropylmalate/(R)-2-methylmalate dehydratase small subunit: leuD.
(4) D-erythro-3-Methylmalate => 2-Oxobutanoate. 2-Oxobutanoate + CO2 + NADH + H+ <=> D-erythro-3-Methylmalate + NAD+ (R00994, EC 1.1.1.85). Catalysed by 3-isopropylmalate dehydrogenase: leuB.

## Further reactions
  L-Threonine => 2-Oxobutanoate. L-Threonine <=> 2-Oxobutanoate + Ammonia (R00996, EC 4.3.1.19). Catalysed by threonine dehydratase: LA521A_01320, LA521A_32100.
  3-Methyl-2-oxobutanoic acid <=> L-Valine. L-Valine + Pyruvate <=> 3-Methyl-2-oxobutanoic acid + L-Alanine (R01215, EC 2.6.1.66). Catalysed by alanine-synthesizing transaminase: LA521A_34870.
  3-Methyl-2-oxobutanoic acid => L-Valine. L-Valine + H2O + NAD+ <=> 3-Methyl-2-oxobutanoic acid + Ammonia + NADH + H+ (R01434, EC 1.4.1.9). Catalysed by leucine dehydrogenase: LA521A_23000.
  (S)-3-Methyl-2-oxopentanoic acid => L-Isoleucine. L-Isoleucine + NAD+ + H2O <=> (S)-3-Methyl-2-oxopentanoic acid + Ammonia + NADH + H+ (R02196, EC 1.4.1.9). Catalysed by leucine dehydrogenase: LA521A_23000.
  L-Leucine <=> 4-Methyl-2-oxopentanoate. L-Leucine + H2O + NAD+ <=> 4-Methyl-2-oxopentanoate + Ammonia + NADH + H+ (R01088, EC 1.4.1.9). Catalysed by leucine dehydrogenase: LA521A_23000.
  L-Leucine <=> 4-Methyl-2-oxopentanoate. L-Leucine + 2-Oxoglutarate <=> 4-Methyl-2-oxopentanoate + L-Glutamate (R01090, EC 2.6.1.42). Catalysed by branched-chain amino acid aminotransferase: LA521A_30020, LA521A_32090.

The pathway described above: Valine, leucine and isoleucine biosynthesis - Lysobacter auxotrophicus
KEGG pathway laux00290
Class: Metabolism > Amino acid metabolism

## Modules complete in this genome
  Valine/isoleucine biosynthesis, pyruvate => valine / 2-oxobutanoate => isoleucine (M00019)
  Isoleucine biosynthesis, threonine => 2-oxobutanoate => isoleucine (M00570)
  Leucine biosynthesis, 2-oxoisovalerate => 2-oxoisocaproate (M00432)
